Glycerophospholipid metabolism in Bradyrhizobium neotropicale BR 10247
Subsystem of EMBL GEMs Bradyrhizobium neotropicale BR 10247, a genome-scale metabolic model of Bradyrhizobium neotropicale BR 10247. It holds 129 reactions and 21 genes.
The model file names no subsystems; reactions are grouped by the subsystem or pathway that their identifiers have in BiGG, VMH, KEGG or MetaCyc, so a group may be only a fragment of its pathway.

- Dodecanoyl-ACP (n-C12:0ACP) + H+ + Phosphate -> Acyl carrier protein + Dodecanoly-phosphate (n-C12:0) in the cytosol. Acyl-(acyl carrier protein):phosphate acyltransferase (C12:0), encoded by WP_063681579.1 or (WP_008551805.1 and WP_063681579.1).
- Dodecanoly-phosphate (n-C12:0) + Glycerol 3-phosphate -> 1-dodecanoyl-sn-glycerol 3-phosphate + H+ + Phosphate in the cytosol. Acyl-phosphate:glycerol-3-phosphate acyltransferase (C12:0), encoded by WP_027553100.1.
- 1-dodecanoyl-sn-glycerol 3-phosphate + Dodecanoyl-ACP (n-C12:0ACP) -> Acyl carrier protein + 1,2-didodecanoyl-sn-glycerol 3-phosphate in the cytosol. 1-tetradecanoyl-sn-glycerol 3-phosphate O-acyltransferase (n-C12:0) (EC 2.3.1.51), encoded by WP_063681721.1.
- CTP + H+ + 1,2-didodecanoyl-sn-glycerol 3-phosphate -> CDP-1,2-didodecanoylglycerol + Diphosphate in the cytosol. CDP-diacylglycerol synthetase (n-C12:0) (EC 2.7.7.41), encoded by WP_063679685.1.
- CDP-1,2-didodecanoylglycerol + Glycerol 3-phosphate -> CMP + H+ + Phosphatidylglycerophosphate (didodecanoyl, n-C12:0) in the cytosol. Phosphatidylglycerol synthase (n-C12:0) (EC 2.7.8.5), encoded by WP_027551907.1 or WP_063677712.1.
- CDP-1,2-didodecanoylglycerol + L-Serine -> CMP + H+ + Phosphatidylserine (didodecanoyl, n-C12:0) in the cytosol. Phosphatidylserine syntase (n-C12:0) (EC 2.7.8.8), no gene assigned.
- H+ + Phosphatidylserine (didodecanoyl, n-C12:0) -> CO2 + Phosphatidylethanolamine (didodecanoyl, n-C12:0) in the cytosol. Phosphatidylserine decarboxylase (n-C12:0) (EC 4.1.1.65), encoded by WP_063677992.1.
- H2O + 1,2-didodecanoyl-sn-glycerol 3-phosphate -> 1,2-Diacyl-sn-glycerol (didodecanoyl, n-C12:0) + Phosphate in the cytosol. Phosphatidate phosphatase (n-C12:0), no gene assigned.
- 1,2-Diacyl-sn-glycerol (didodecanoyl, n-C12:0) + ATP -> ADP + H+ + 1,2-didodecanoyl-sn-glycerol 3-phosphate in the cytosol. Diacylglycerol kinase (n-C12:0), encoded by WP_063676012.1.
- Dodecanoly-phosphate (n-C12:0) + H2O -> Dodecanoate (n-C12:0) + 2 H+ + Phosphate in the cytosol. Acylphosphatase (C12:0), encoded by WP_027552994.1.
- 2-Acyl-sn-glycero-3-phosphoglycerol (n-C12:0) + ATP + Dodecanoate (n-C12:0) -> AMP + Phosphatidylglycerol (didodecanoyl, n-C12:0) + Diphosphate in the cytosol. 2-acyl-glycerophospho-glycerol acyltransferase (n-C12:0), encoded by WP_063678968.1.
- H+ + Myristoyl-ACP (n-C14:0ACP) + Phosphate -> Acyl carrier protein + Tetradecanoyl-phosphate (n-C14:0) in the cytosol. Acyl-(acyl carrier protein):phosphate acyltransferase (C14:0), encoded by WP_063681579.1 or (WP_008551805.1 and WP_063681579.1).
- Glycerol 3-phosphate + Tetradecanoyl-phosphate (n-C14:0) -> 1-tetradecanoyl-sn-glycerol 3-phosphate + H+ + Phosphate in the cytosol. Acyl-phosphate:glycerol-3-phosphate acyltransferase (C14:0), encoded by WP_027553100.1.
- 1-tetradecanoyl-sn-glycerol 3-phosphate + Myristoyl-ACP (n-C14:0ACP) -> Acyl carrier protein + 1,2-ditetradecanoyl-sn-glycerol 3-phosphate in the cytosol. 1-tetradecanoyl-sn-glycerol 3-phosphate O-acyltransferase (n-C14:0) (EC 2.3.1.51), encoded by WP_063681721.1.
- CTP + H+ + 1,2-ditetradecanoyl-sn-glycerol 3-phosphate -> CDP-1,2-ditetradecanoylglycerol + Diphosphate in the cytosol. CDP-diacylglycerol synthetase (n-C14:0) (EC 2.7.7.41), encoded by WP_063679685.1.
- CDP-1,2-ditetradecanoylglycerol + Glycerol 3-phosphate -> CMP + H+ + Phosphatidylglycerophosphate (ditetradecanoyl, n-C14:0) in the cytosol. Phosphatidylglycerol synthase (n-C14:0), encoded by WP_027551907.1 or WP_063677712.1.
- CDP-1,2-ditetradecanoylglycerol + L-Serine -> CMP + H+ + Phosphatidylserine (ditetradecanoyl, n-C14:0) in the cytosol. Phosphatidylserine syntase (n-C14:0), no gene assigned.
- H+ + Phosphatidylserine (ditetradecanoyl, n-C14:0) -> CO2 + Phosphatidylethanolamine (ditetradecanoyl, n-C14:0) in the cytosol. Phosphatidylserine decarboxylase (n-C14:0), encoded by WP_063677992.1.
- H2O + 1,2-ditetradecanoyl-sn-glycerol 3-phosphate -> 1,2-Diacyl-sn-glycerol (ditetradecanoyl, n-C14:0) + Phosphate in the cytosol. Phosphatidate phosphatase (n-C14:0), no gene assigned.
- 1,2-Diacyl-sn-glycerol (ditetradecanoyl, n-C14:0) + ATP -> ADP + H+ + 1,2-ditetradecanoyl-sn-glycerol 3-phosphate in the cytosol. Diacylglycerol kinase (n-C14:0), encoded by WP_063676012.1.
- H2O + Tetradecanoyl-phosphate (n-C14:0) -> 2 H+ + Phosphate + Tetradecanoate (n-C14:0) in the cytosol. Acylphosphatase (C14:0), encoded by WP_027552994.1.
- 2-Acyl-sn-glycero-3-phosphoglycerol (n-C14:0) + ATP + Tetradecanoate (n-C14:0) -> AMP + Phosphatidylglycerol (ditetradecanoyl, n-C14:0) + Diphosphate in the cytosol. 2-acyl-glycerophospho-glycerol acyltransferase (n-C14:0), encoded by WP_063678968.1.
- H+ + Phosphate + Cis-tetradec-7-enoyl-[acyl-carrier protein] (n-C14:1) -> Acyl carrier protein + Tetradecanoyl-phosphate (n-C14:1) in the cytosol. Acyl-(acyl carrier protein):phosphate acyltransferase (C14:1), encoded by WP_063681579.1 or (WP_008551805.1 and WP_063681579.1).
- Glycerol 3-phosphate + Tetradecanoyl-phosphate (n-C14:1) -> 1-tetradec-7-enoyl-sn-glycerol 3-phosphate + H+ + Phosphate in the cytosol. Acyl-phosphate:glycerol-3-phosphate acyltransferase (C14:1), encoded by WP_027553100.1.
- 1-tetradec-7-enoyl-sn-glycerol 3-phosphate + Cis-tetradec-7-enoyl-[acyl-carrier protein] (n-C14:1) -> Acyl carrier protein + 1,2-ditetradec-7-enoyl-sn-glycerol 3-phosphate in the cytosol. 1-tetradec-7-enoyl-sn-glycerol 3-phosphate O-acyltransferase (n-C14:1) (EC 2.3.1.51), encoded by WP_063681721.1.
- CTP + H+ + 1,2-ditetradec-7-enoyl-sn-glycerol 3-phosphate -> CDP-1,2-ditetradec-7-enoylglycerol + Diphosphate in the cytosol. CDP-diacylglycerol synthetase (n-C14:1) (EC 2.7.7.41), encoded by WP_063679685.1.
- CDP-1,2-ditetradec-7-enoylglycerol + Glycerol 3-phosphate -> CMP + H+ + Phosphatidylglycerophosphate (ditetradec-7-enoyl, n-C14:1) in the cytosol. Phosphatidylglycerol synthase (n-C14:1), encoded by WP_027551907.1 or WP_063677712.1.
- H2O + 1,2-ditetradec-7-enoyl-sn-glycerol 3-phosphate -> 1,2-Diacyl-sn-glycerol (ditetradec-7-enoyl, n-C14:1) + Phosphate in the cytosol. Phosphatidate phosphatase (n-C14:1), no gene assigned.
- 1,2-Diacyl-sn-glycerol (ditetradec-7-enoyl, n-C14:1) + ATP -> ADP + H+ + 1,2-ditetradec-7-enoyl-sn-glycerol 3-phosphate in the cytosol. Diacylglycerol kinase (n-C14:1), encoded by WP_063676012.1.
- H2O + Tetradecanoyl-phosphate (n-C14:1) -> 2 H+ + Phosphate + Tetradecenoate (n-C14:1) in the cytosol. Acylphosphatase (C14:1), encoded by WP_027552994.1.
- 2-Acyl-sn-glycero-3-phosphoethanolamine (n-C14:1) + ATP + Tetradecenoate (n-C14:1) -> AMP + Phosphatidylethanolamine (ditetradec-7-enoyl, n-C14:1) + Diphosphate in the cytosol. 2-acyl-glycerophospho-ethanolamine acyltransferase (n-C14:1), encoded by WP_063678968.1.
- 2-Acyl-sn-glycero-3-phosphoglycerol (n-C14:1) + ATP + Tetradecenoate (n-C14:1) -> AMP + Phosphatidylglycerol (ditetradec-7-enoyl, n-C14:1) + Diphosphate in the cytosol. 2-acyl-glycerophospho-glycerol acyltransferase (n-C14:1), encoded by WP_063678968.1.
- H+ + Palmitoyl-ACP (n-C16:0ACP) + Phosphate -> Acyl carrier protein + Hexadecanoyl-phosphate (n-C16:0) in the cytosol. Acyl-(acyl carrier protein):phosphate acyltransferase (C16:0), encoded by WP_063681579.1 or (WP_008551805.1 and WP_063681579.1).
- Glycerol 3-phosphate + Hexadecanoyl-phosphate (n-C16:0) -> 1-hexadecanoyl-sn-glycerol 3-phosphate + H+ + Phosphate in the cytosol. Acyl-phosphate:glycerol-3-phosphate acyltransferase (C16:0), encoded by WP_027553100.1.
- 1-hexadecanoyl-sn-glycerol 3-phosphate + Palmitoyl-ACP (n-C16:0ACP) -> Acyl carrier protein + 1,2-dihexadecanoyl-sn-glycerol 3-phosphate in the cytosol. 1-hexadecanoyl-sn-glycerol 3-phosphate O-acyltransferase (n-C16:0) (EC 2.3.1.51), encoded by WP_063681721.1.
- CTP + H+ + 1,2-dihexadecanoyl-sn-glycerol 3-phosphate -> CDP-1,2-dihexadecanoylglycerol + Diphosphate in the cytosol. CDP-diacylglycerol synthetase (n-C16:0) (EC 2.7.7.41), encoded by WP_063679685.1.
- CDP-1,2-dihexadecanoylglycerol + Glycerol 3-phosphate -> CMP + H+ + Phosphatidylglycerophosphate (dihexadecanoyl, n-C16:0) in the cytosol. Phosphatidylglycerol synthase (n-C16:0) (EC 2.7.8.5), encoded by WP_027551907.1 or WP_063677712.1.
- CDP-1,2-dihexadecanoylglycerol + L-Serine -> CMP + H+ + Phosphatidylserine (dihexadecanoyl, n-C16:0) in the cytosol. Phosphatidylserine syntase (n-C16:0) (EC 2.7.8.8), encoded by WP_027551704.1.
- H+ + Phosphatidylserine (dihexadecanoyl, n-C16:0) -> CO2 + Phosphatidylethanolamine (dihexadecanoyl, n-C16:0) in the cytosol. Phosphatidylserine decarboxylase (n-C16:0) (EC 4.1.1.65), encoded by WP_063676042.1 or WP_063677992.1.
- H2O + 1,2-dihexadecanoyl-sn-glycerol 3-phosphate -> 1,2-Diacyl-sn-glycerol (dihexadecanoyl, n-C16:0) + Phosphate in the cytosol. Phosphatidate phosphatase (n-C16:0) (EC 3.1.3.4), encoded by WP_063677469.1.
- 1,2-Diacyl-sn-glycerol (dihexadecanoyl, n-C16:0) + ATP -> ADP + H+ + 1,2-dihexadecanoyl-sn-glycerol 3-phosphate in the cytosol. Diacylglycerol kinase (n-C16:0) (EC 2.7.1.107), encoded by WP_063676012.1.
- H2O + Hexadecanoyl-phosphate (n-C16:0) -> 2 H+ + Hexadecanoate (n-C16:0) + Phosphate in the cytosol. Acylphosphatase (C16:0), encoded by WP_027552994.1.
- 2-Acyl-sn-glycero-3-phosphoglycerol (n-C16:0) + ATP + Hexadecanoate (n-C16:0) -> AMP + Phosphatidylglycerol (dihexadecanoyl, n-C16:0) + Diphosphate in the cytosol. 2-acyl-glycerophospho-glycerol acyltransferase (n-C16:0), encoded by WP_063678968.1.
- H+ + Cis-hexadec-9-enoyl-[acyl-carrier protein] (n-C16:1) + Phosphate -> Acyl carrier protein + Hexadecanoyl-phosphate (n-C16:1) in the cytosol. Acyl-(acyl carrier protein):phosphate acyltransferase (C16:1), encoded by WP_063681579.1 or (WP_008551805.1 and WP_063681579.1).
- Glycerol 3-phosphate + Hexadecanoyl-phosphate (n-C16:1) -> 1-hexadec-9-enoyl-sn-glycerol 3-phosphate + H+ + Phosphate in the cytosol. Acyl-phosphate:glycerol-3-phosphate acyltransferase (C16:1), encoded by WP_027553100.1.
- 1-hexadec-9-enoyl-sn-glycerol 3-phosphate + Cis-hexadec-9-enoyl-[acyl-carrier protein] (n-C16:1) -> Acyl carrier protein + 1,2-dihexadec-9-enoyl-sn-glycerol 3-phosphate in the cytosol. 1-hexadec-7-enoyl-sn-glycerol 3-phosphate O-acyltransferase (n-C16:1) (EC 2.3.1.51), encoded by WP_063681721.1.
- CTP + H+ + 1,2-dihexadec-9-enoyl-sn-glycerol 3-phosphate -> CDP-1,2-dihexadec-9-enoylglycerol + Diphosphate in the cytosol. CDP-diacylglycerol synthetase (n-C16:1) (EC 2.7.7.41), encoded by WP_063679685.1.
- CDP-1,2-dihexadec-9-enoylglycerol + Glycerol 3-phosphate -> CMP + H+ + Phosphatidylglycerophosphate (dihexadec-9-enoyl, n-C16:1) in the cytosol. Phosphatidylglycerol synthase (n-C16:1) (EC 2.7.8.5), encoded by WP_027551907.1 or WP_063677712.1.
- H2O + 1,2-dihexadec-9-enoyl-sn-glycerol 3-phosphate -> 1,2-Diacyl-sn-glycerol (dihexadec-9-enoyl, n-C16:1) + Phosphate in the cytosol. Phosphatidate phosphatase (n-C16:1), no gene assigned.
- 1,2-Diacyl-sn-glycerol (dihexadec-9-enoyl, n-C16:1) + ATP -> ADP + H+ + 1,2-dihexadec-9-enoyl-sn-glycerol 3-phosphate in the cytosol. Diacylglycerol kinase (n-C16:1), encoded by WP_063676012.1.
- H2O + Hexadecanoyl-phosphate (n-C16:1) -> 2 H+ + Hexadecenoate (n-C16:1) + Phosphate in the cytosol. Acylphosphatase (C16:1), encoded by WP_027552994.1.
- 2-Acyl-sn-glycero-3-phosphoethanolamine (n-C16:1) + ATP + Hexadecenoate (n-C16:1) -> AMP + Phosphatidylethanolamine (dihexadec-9enoyl, n-C16:1) + Diphosphate in the cytosol. 2-acyl-glycerophospho-ethanolamine acyltransferase (n-C16:1), encoded by WP_063678968.1.
- 2-Acyl-sn-glycero-3-phosphoglycerol (n-C16:1) + ATP + Hexadecenoate (n-C16:1) -> AMP + Phosphatidylglycerol (dihexadec-9-enoyl, n-C16:1) + Diphosphate in the cytosol. 2-acyl-glycerophospho-glycerol acyltransferase (n-C16:1), encoded by WP_063678968.1.
- H+ + Octadecanoyl-ACP (n-C18:0ACP) + Phosphate -> Acyl carrier protein + Octadecanoyl-phosphate (n-C18:0) in the cytosol. Acyl-(acyl carrier protein):phosphate acyltransferase (C18:0), encoded by WP_063681579.1 or (WP_008551805.1 and WP_063681579.1).
- Glycerol 3-phosphate + Octadecanoyl-phosphate (n-C18:0) -> 1-octadecanoyl-sn-glycerol 3-phosphate + H+ + Phosphate in the cytosol. Acyl-phosphate:glycerol-3-phosphate acyltransferase (C18:0), encoded by WP_027553100.1.
- 1-octadecanoyl-sn-glycerol 3-phosphate + Octadecanoyl-ACP (n-C18:0ACP) -> Acyl carrier protein + 1,2-dioctadecanoyl-sn-glycerol 3-phosphate in the cytosol. 1-octadecanoyl-sn-glycerol 3-phosphate O-acyltransferase (n-C18:0) (EC 2.3.1.51), encoded by WP_063681721.1.
- CTP + H+ + 1,2-dioctadecanoyl-sn-glycerol 3-phosphate -> CDP-1,2-dioctadecanoylglycerol + Diphosphate in the cytosol. CDP-diacylglycerol synthetase (n-C18:0) (EC 2.7.7.41), encoded by WP_063679685.1.
- CDP-1,2-dioctadecanoylglycerol + Glycerol 3-phosphate -> CMP + H+ + Phosphatidylglycerophosphate (dioctadecanoyl, n-C18:0) in the cytosol. Phosphatidylglycerol synthase (n-C18:0) (EC 2.7.8.5), encoded by WP_027551907.1 or WP_063677712.1.
- CDP-1,2-dioctadecanoylglycerol + L-Serine -> CMP + H+ + Phosphatidylserine (dioctadecanoyl, n-C18:0) in the cytosol. Phosphatidylserine syntase (n-C18:0) (EC 2.7.8.8), encoded by WP_027551704.1.
- H+ + Phosphatidylserine (dioctadecanoyl, n-C18:0) -> CO2 + Phosphatidylethanolamine (dioctadecanoyl, n-C18:0) in the cytosol. Phosphatidylserine decarboxylase (n-C18:0) (EC 4.1.1.65), encoded by WP_063676042.1 or WP_063677992.1.
- H2O + 1,2-dioctadecanoyl-sn-glycerol 3-phosphate -> 1,2-Diacyl-sn-glycerol (dioctadecanoyl, n-C18:0) + Phosphate in the cytosol. Phosphatidate phosphatase (n-C18:0), no gene assigned.
- 1,2-Diacyl-sn-glycerol (dioctadecanoyl, n-C18:0) + ATP -> ADP + H+ + 1,2-dioctadecanoyl-sn-glycerol 3-phosphate in the cytosol. Diacylglycerol kinase (n-C18:0), encoded by WP_063676012.1.
- H2O + Octadecanoyl-phosphate (n-C18:0) -> 2 H+ + Octadecanoate (n-C18:0) + Phosphate in the cytosol. Acylphosphatase (C18:0), encoded by WP_027552994.1.
- 2-Acyl-sn-glycero-3-phosphoglycerol (n-C18:0) + ATP + Octadecanoate (n-C18:0) -> AMP + Phosphatidylglycerol (dioctadecanoyl, n-C18:0) + Diphosphate in the cytosol. 2-acyl-glycerophospho-glycerol acyltransferase (n-C18:0), encoded by WP_063678968.1.
- H+ + Cis-octadec-11-enoyl-[acyl-carrier protein] (n-C18:1) + Phosphate -> Acyl carrier protein + Octadecanoyl-phosphate (n-C18:1) in the cytosol. Acyl-(acyl carrier protein):phosphate acyltransferase (C18:1), encoded by WP_063681579.1 or (WP_008551805.1 and WP_063681579.1).
- Glycerol 3-phosphate + Octadecanoyl-phosphate (n-C18:1) -> 1-octadec-11-enoyl-sn-glycerol 3-phosphate + H+ + Phosphate in the cytosol. Acyl-phosphate:glycerol-3-phosphate acyltransferase (C18:1), encoded by WP_027553100.1.
- 1-octadec-11-enoyl-sn-glycerol 3-phosphate + Cis-octadec-11-enoyl-[acyl-carrier protein] (n-C18:1) -> Acyl carrier protein + 1,2-dioctadec-11-enoyl-sn-glycerol 3-phosphate in the cytosol. 1-octadec-7-enoyl-sn-glycerol 3-phosphate O-acyltransferase (n-C18:1) (EC 2.3.1.51), encoded by WP_063681721.1.
- CTP + H+ + 1,2-dioctadec-11-enoyl-sn-glycerol 3-phosphate -> CDP-1,2-dioctadec-11-enoylglycerol + Diphosphate in the cytosol. CDP-diacylglycerol synthetase (n-C18:1) (EC 2.7.7.41), encoded by WP_063679685.1.
- CDP-1,2-dioctadec-11-enoylglycerol + Glycerol 3-phosphate -> CMP + H+ + Phosphatidylglycerophosphate (dioctadec-11-enoyl, n-C18:1) in the cytosol. Phosphatidylglycerol synthase (n-C18:1) (EC 2.7.8.5), encoded by WP_027551907.1 or WP_063677712.1.
- CDP-1,2-dioctadec-11-enoylglycerol + L-Serine -> CMP + H+ + Phosphatidylserine (dioctadec-11-enoyl, n-C18:1) in the cytosol. Phosphatidylserine syntase (n-C18:1) (EC 2.7.8.8), no gene assigned.
- H+ + Phosphatidylserine (dioctadec-11-enoyl, n-C18:1) -> CO2 + Phosphatidylethanolamine (dioctadec-11-enoyl, n-C18:1) in the cytosol. Phosphatidylserine decarboxylase (n-C18:1) (EC 4.1.1.65), encoded by WP_063677992.1.
- H2O + 1,2-dioctadec-11-enoyl-sn-glycerol 3-phosphate -> 1,2-Diacyl-sn-glycerol (dioctadec-11-enoyl, n-C18:1) + Phosphate in the cytosol. Phosphatidate phosphatase (n-C18:1), no gene assigned.
- 1,2-Diacyl-sn-glycerol (dioctadec-11-enoyl, n-C18:1) + ATP -> ADP + H+ + 1,2-dioctadec-11-enoyl-sn-glycerol 3-phosphate in the cytosol. Diacylglycerol kinase (n-C18:1), encoded by WP_063676012.1.
- H2O + Octadecanoyl-phosphate (n-C18:1) -> 2 H+ + Octadecenoate (n-C18:1) + Phosphate in the cytosol. Acylphosphatase (C18:1), encoded by WP_027552994.1.
- 2-Acyl-sn-glycero-3-phosphoglycerol (n-C18:1) + ATP + Octadecenoate (n-C18:1) -> AMP + Phosphatidylglycerol (dioctadec-11-enoyl, n-C18:1) + Diphosphate in the cytosol. 2-acyl-glycerophospho-glycerol acyltransferase (n-C18:1), encoded by WP_063678968.1.
- Sn-Glycero-3-phosphocholine + H2O -> Choline + Glycerol 3-phosphate + H+ in the cytosol. Glycerophosphodiester phosphodiesterase (Glycerophosphocholine) (EC 3.1.4.46), encoded by WP_063678049.1 or WP_063681843.1.
- Glycerol 3-phosphate + NAD+ <-> Dihydroxyacetone phosphate + H+ + NADH in the cytosol. Glycerol-3-phosphate dehydrogenase (NAD) (EC 1.1.1.94), encoded by WP_063677147.1 or WP_063681548.1.
- Sn-Glycero-3-phosphoethanolamine + H2O -> Ethanolamine + Glycerol 3-phosphate + H+ in the cytosol. Glycerophosphodiester phosphodiesterase (Glycerophosphoethanolamine) (EC 3.1.4.46), encoded by WP_063678049.1 or WP_063681843.1 or WP_082907981.1.
- Glycerophosphoserine + H2O -> Glycerol 3-phosphate + H+ + L-Serine in the cytosol. Glycerophosphodiester phosphodiesterase (Glycerophosphoserine) (EC 3.1.4.46), encoded by WP_063681843.1.
- Sn-Glycero-3-phospho-1-inositol + H2O -> Glycerol 3-phosphate + H+ + Myo-Inositol in the cytosol. Glycerophosphodiester phosphodiesterase (Glycerophosphoinositol) (EC 3.1.4.44), encoded by WP_063681843.1.
- 2-Acyl-sn-glycero-3-phosphoglycerol (n-C14:0) + H2O -> Glycerophosphoglycerol + H+ + Tetradecanoate (n-C14:0) in the cytosol. Lysophospholipase L2 (2-acylglycerophosphoglycerol, n-C14:0), encoded by WP_063678197.1.
- Glycerophosphoglycerol + H2O -> Glycerol + Glycerol 3-phosphate + H+ in the cytosol. Glycerophosphodiester phosphodiesterase (Glycerophosphoglycerol) (EC 3.1.4.46), encoded by WP_063678049.1 or WP_063681843.1.
- 2-Acyl-sn-glycero-3-phosphoglycerol (n-C14:1) + H2O -> Glycerophosphoglycerol + H+ + Tetradecenoate (n-C14:1) in the cytosol. Lysophospholipase L2 (2-acylglycerophosphoglycerol, n-C14:1), encoded by WP_063678197.1.
- 2-Acyl-sn-glycero-3-phosphoglycerol (n-C16:0) + H2O -> Glycerophosphoglycerol + H+ + Hexadecanoate (n-C16:0) in the cytosol. Lysophospholipase L2 (2-acylglycerophosphoglycerol, n-C16:0), encoded by WP_063678197.1.
- 2-Acyl-sn-glycero-3-phosphoglycerol (n-C16:1) + H2O -> Glycerophosphoglycerol + H+ + Hexadecenoate (n-C16:1) in the cytosol. Lysophospholipase L2 (2-acylglycerophosphoglycerol, n-C16:1), encoded by WP_063678197.1.
- 2-Acyl-sn-glycero-3-phosphoglycerol (n-C18:0) + H2O -> Glycerophosphoglycerol + H+ + Octadecanoate (n-C18:0) in the cytosol. Lysophospholipase L2 (2-acylglycerophosphoglycerol, n-C18:0), encoded by WP_063678197.1.
- 2-Acyl-sn-glycero-3-phosphoglycerol (n-C18:1) + H2O -> Glycerophosphoglycerol + H+ + Octadecenoate (n-C18:1) in the cytosol. Lysophospholipase L2 (2-acylglycerophosphoglycerol, n-C18:1), encoded by WP_063678197.1.
- H2O + Phosphatidylglycerophosphate (didodecanoyl, n-C12:0) -> Phosphatidylglycerol (didodecanoyl, n-C12:0) + Phosphate in the periplasm. Phosphatidylglycerol phosphate phosphatase (periplasm, n-C14:0) (EC 3.1.3.27), no gene assigned.
- H2O + Phosphatidylglycerol (didodecanoyl, n-C12:0) -> 2-Acyl-sn-glycero-3-phosphoglycerol (n-C12:0) + Dodecanoate (n-C12:0) + H+ in the periplasm. Phospholipase A1 (phosphatidylglycerol, n-C12:0) (periplasm), no gene assigned.
- H2O + Phosphatidylglycerol (didodecanoyl, n-C12:0) -> 1-Acyl-sn-glycero-3-phosphoglycerol (n-C12:0) + Dodecanoate (n-C12:0) + H+ in the periplasm. Phospholipase A2 (phosphatidylglycerol, n-C12:0) (periplasm), no gene assigned.
- 1-Acyl-sn-glycero-3-phosphoglycerol (n-C12:0) + H2O -> Dodecanoate (n-C12:0) + Glycerophosphoglycerol + H+ in the periplasm. Lysophospholipase L1 (2-acylglycerophosphoglycerol, n-C12:0) (periplasm), encoded by WP_063678490.1.
- H2O + Phosphatidylglycerophosphate (ditetradecanoyl, n-C14:0) -> Phosphatidylglycerol (ditetradecanoyl, n-C14:0) + Phosphate in the periplasm. Phosphatidylglycerol phosphate phosphatase (periplasm, n-C14:0), no gene assigned.
- H2O + Phosphatidylglycerol (ditetradecanoyl, n-C14:0) -> 2-Acyl-sn-glycero-3-phosphoglycerol (n-C14:0) + H+ + Tetradecanoate (n-C14:0) in the periplasm. Phospholipase A1 (phosphatidylglycerol, n-C14:0) (periplasm), no gene assigned.
- H2O + Phosphatidylglycerophosphate (ditetradec-7-enoyl, n-C14:1) -> Phosphatidylglycerol (ditetradec-7-enoyl, n-C14:1) + Phosphate in the periplasm. Phosphatidylglycerol phosphate phosphatase (periplasm, n-C14:1), no gene assigned.
- H2O + Phosphatidylglycerol (ditetradec-7-enoyl, n-C14:1) -> 2-Acyl-sn-glycero-3-phosphoglycerol (n-C14:1) + H+ + Tetradecenoate (n-C14:1) in the periplasm. Phospholipase A1 (phosphatidylglycerol, n-C14:1) (periplasm), no gene assigned.
- H2O + Phosphatidylglycerophosphate (dihexadecanoyl, n-C16:0) -> Phosphatidylglycerol (dihexadecanoyl, n-C16:0) + Phosphate in the periplasm. Phosphatidylglycerol phosphate phosphatase (periplasm, n-C16:0) (EC 3.1.3.27), no gene assigned.
- H2O + Phosphatidylglycerol (dihexadecanoyl, n-C16:0) -> 2-Acyl-sn-glycero-3-phosphoglycerol (n-C16:0) + H+ + Hexadecanoate (n-C16:0) in the periplasm. Phospholipase A1 (phosphatidylglycerol, n-C16:0) (periplasm), no gene assigned.
- H2O + Phosphatidylglycerophosphate (dihexadec-9-enoyl, n-C16:1) -> Phosphatidylglycerol (dihexadec-9-enoyl, n-C16:1) + Phosphate in the periplasm. Phosphatidylglycerol phosphate phosphatase (periplasm, n-C16:1) (EC 3.1.3.27), no gene assigned.
- H2O + Phosphatidylglycerol (dihexadec-9-enoyl, n-C16:1) -> 2-Acyl-sn-glycero-3-phosphoglycerol (n-C16:1) + H+ + Hexadecenoate (n-C16:1) in the periplasm. Phospholipase A1 (phosphatidylglycerol, n-C16:1) (periplasm), no gene assigned.
- H2O + Phosphatidylglycerophosphate (dioctadecanoyl, n-C18:0) -> Phosphatidylglycerol (dioctadecanoyl, n-C18:0) + Phosphate in the periplasm. Phosphatidylglycerol phosphate phosphatase (periplasm, n-C18:0) (EC 3.1.3.27), no gene assigned.
- H2O + Phosphatidylglycerol (dioctadecanoyl, n-C18:0) -> 2-Acyl-sn-glycero-3-phosphoglycerol (n-C18:0) + H+ + Octadecanoate (n-C18:0) in the periplasm. Phospholipase A1 (phosphatidylglycerol, n-C18:0) (periplasm), no gene assigned.
- H2O + Phosphatidylglycerophosphate (dioctadec-11-enoyl, n-C18:1) -> Phosphatidylglycerol (dioctadec-11-enoyl, n-C18:1) + Phosphate in the periplasm. Phosphatidylglycerol phosphate phosphatase (periplasm, n-C18:1) (EC 3.1.3.27), no gene assigned.
- H2O + Phosphatidylglycerol (dioctadec-11-enoyl, n-C18:1) -> 2-Acyl-sn-glycero-3-phosphoglycerol (n-C18:1) + H+ + Octadecenoate (n-C18:1) in the periplasm. Phospholipase A1 (phosphatidylglycerol, n-C18:1) (periplasm), no gene assigned.
- H2O + Phosphatidylethanolamine (ditetradec-7-enoyl, n-C14:1) -> 2-Acyl-sn-glycero-3-phosphoethanolamine (n-C14:1) + H+ + Tetradecenoate (n-C14:1) in the periplasm. Phospholipase A1 (phosphatidylethanolamine, n-C14:1) (periplasm), no gene assigned.
- H2O + Phosphatidylethanolamine (dihexadec-9enoyl, n-C16:1) -> 2-Acyl-sn-glycero-3-phosphoethanolamine (n-C16:1) + H+ + Hexadecenoate (n-C16:1) in the periplasm. Phospholipase A1 (phosphatidylethanolamine, n-C16:1) (periplasm), no gene assigned.
- H2O + 1,2-didodecanoyl-sn-glycerol 3-phosphate -> 1-dodecanoyl-sn-glycerol 3-phosphate + Dodecanoate (n-C12:0) + H+ in the periplasm. Phospholipase A2 (phosphatidate, n-C12:0) (periplasm) (EC 3.1.1.4), no gene assigned.
- 1-dodecanoyl-sn-glycerol 3-phosphate + H2O -> Dodecanoate (n-C12:0) + Glycerol 3-phosphate + H+ in the periplasm. Lysophospholipase L1 (2-acylglycerophosphotidate, n-C12:0) (periplasm) (EC 3.1.1.5), encoded by WP_063678490.1.
- H2O + 1,2-ditetradecanoyl-sn-glycerol 3-phosphate -> 1-tetradecanoyl-sn-glycerol 3-phosphate + H+ + Tetradecanoate (n-C14:0) in the periplasm. Phospholipase A2 (phosphatidate, n-C14:0) (periplasm) (EC 3.1.1.4), no gene assigned.
- 1-tetradecanoyl-sn-glycerol 3-phosphate + H2O -> Glycerol 3-phosphate + H+ + Tetradecanoate (n-C14:0) in the periplasm. Lysophospholipase L1 (2-acylglycerophosphotidate, n-C14:0) (periplasm) (EC 3.1.1.5), encoded by WP_063678490.1.
- H2O + 1,2-ditetradec-7-enoyl-sn-glycerol 3-phosphate -> 1-tetradec-7-enoyl-sn-glycerol 3-phosphate + H+ + Tetradecenoate (n-C14:1) in the periplasm. Phospholipase A2 (phosphatidate, n-C14:1) (periplasm) (EC 3.1.1.4), no gene assigned.
- 1-tetradec-7-enoyl-sn-glycerol 3-phosphate + H2O -> Glycerol 3-phosphate + H+ + Tetradecenoate (n-C14:1) in the periplasm. Lysophospholipase L1 (2-acylglycerophosphotidate, n-C14:1) (periplasm) (EC 3.1.1.5), encoded by WP_063678490.1.
- H2O + 1,2-dihexadecanoyl-sn-glycerol 3-phosphate -> 1-hexadecanoyl-sn-glycerol 3-phosphate + H+ + Hexadecanoate (n-C16:0) in the periplasm. Phospholipase A2 (phosphatidate, n-C16:0) (periplasm) (EC 3.1.1.4), no gene assigned.
- 1-hexadecanoyl-sn-glycerol 3-phosphate + H2O -> Glycerol 3-phosphate + H+ + Hexadecanoate (n-C16:0) in the periplasm. Lysophospholipase L1 (2-acylglycerophosphotidate, n-C16:0) (periplasm) (EC 3.1.1.5), encoded by WP_063678490.1.
- H2O + 1,2-dihexadec-9-enoyl-sn-glycerol 3-phosphate -> 1-hexadec-9-enoyl-sn-glycerol 3-phosphate + H+ + Hexadecenoate (n-C16:1) in the periplasm. Phospholipase A2 (phosphatidate, n-C16:1) (periplasm), no gene assigned.
- 1-hexadec-9-enoyl-sn-glycerol 3-phosphate + H2O -> Glycerol 3-phosphate + H+ + Hexadecenoate (n-C16:1) in the periplasm. Lysophospholipase L1 (2-acylglycerophosphotidate, n-C16:1) (periplasm), encoded by WP_063678490.1.
- H2O + 1,2-dioctadecanoyl-sn-glycerol 3-phosphate -> 1-octadecanoyl-sn-glycerol 3-phosphate + H+ + Octadecanoate (n-C18:0) in the periplasm. Phospholipase A2 (phosphatidate, n-C18:0) (periplasm) (EC 3.1.1.4), no gene assigned.
- 1-octadecanoyl-sn-glycerol 3-phosphate + H2O -> Glycerol 3-phosphate + H+ + Octadecanoate (n-C18:0) in the periplasm. Lysophospholipase L1 (2-acylglycerophosphotidate, n-C18:0) (periplasm) (EC 3.1.1.5), encoded by WP_063678490.1.
- H2O + 1,2-dioctadec-11-enoyl-sn-glycerol 3-phosphate -> 1-octadec-11-enoyl-sn-glycerol 3-phosphate + H+ + Octadecenoate (n-C18:1) in the periplasm. Phospholipase A2 (phosphatidate, n-C18:1) (periplasm), no gene assigned.
- 1-octadec-11-enoyl-sn-glycerol 3-phosphate + H2O -> Glycerol 3-phosphate + H+ + Octadecenoate (n-C18:1) in the periplasm. Lysophospholipase L1 (2-acylglycerophosphotidate, n-C18:1) (periplasm), encoded by WP_063678490.1.
- H2O + Phosphatidylethanolamine (didodecanoyl, n-C12:0) -> 1-Acyl-sn-glycero-3-phosphoethanolamine (n-C12:0) + Dodecanoate (n-C12:0) + H+ in the periplasm. Phospholipase A2 (phosphatidylethanolamine, n-C12:0) (periplasm), no gene assigned.
- 1-Acyl-sn-glycero-3-phosphoethanolamine (n-C12:0) + H2O -> Dodecanoate (n-C12:0) + Sn-Glycero-3-phosphoethanolamine + H+ in the periplasm. Lysophospholipase L1 (2-acylglycerophosphoethanolamine, n-C12:0) (periplasm), encoded by WP_063678490.1.
- H2O + Phosphatidylethanolamine (ditetradecanoyl, n-C14:0) -> 1-Acyl-sn-glycero-3-phosphoethanolamine (n-C14:0) + H+ + Tetradecanoate (n-C14:0) in the periplasm. Phospholipase A2 (phosphatidylethanolamine, n-C14:0) (periplasm), no gene assigned.
- 1-Acyl-sn-glycero-3-phosphoethanolamine (n-C14:0) + H2O -> Sn-Glycero-3-phosphoethanolamine + H+ + Tetradecanoate (n-C14:0) in the periplasm. Lysophospholipase L1 (2-acylglycerophosphoethanolamine, n-C14:0) (periplasm), encoded by WP_063678490.1.
- H2O + Phosphatidylethanolamine (dihexadecanoyl, n-C16:0) -> 1-Acyl-sn-glycero-3-phosphoethanolamine (n-C16:0) + H+ + Hexadecanoate (n-C16:0) in the periplasm. Phospholipase A2 (phosphatidylethanolamine, n-C16:0) (periplasm), no gene assigned.
- 1-Acyl-sn-glycero-3-phosphoethanolamine (n-C16:0) + H2O -> Sn-Glycero-3-phosphoethanolamine + H+ + Hexadecanoate (n-C16:0) in the periplasm. Lysophospholipase L1 (2-acylglycerophosphoethanolamine, n-C16:0) (periplasm), encoded by WP_063678490.1.
- H2O + Phosphatidylethanolamine (dioctadecanoyl, n-C18:0) -> 1-Acyl-sn-glycero-3-phosphoethanolamine (n-C18:0) + H+ + Octadecanoate (n-C18:0) in the periplasm. Phospholipase A2 (phosphatidylethanolamine, n-C18:0) (periplasm), no gene assigned.
- 1-Acyl-sn-glycero-3-phosphoethanolamine (n-C18:0) + H2O -> Sn-Glycero-3-phosphoethanolamine + H+ + Octadecanoate (n-C18:0) in the periplasm. Lysophospholipase L1 (2-acylglycerophosphoethanolamine, n-C18:0) (periplasm), encoded by WP_063678490.1.
- H2O + Phosphatidylethanolamine (dioctadec-11-enoyl, n-C18:1) -> 1-Acyl-sn-glycero-3-phosphoethanolamine (n-C18:1) + H+ + Octadecenoate (n-C18:1) in the periplasm. Phospholipase A2 (phosphatidylethanolamine, n-C18:1) (periplasm), no gene assigned.
- 1-Acyl-sn-glycero-3-phosphoethanolamine (n-C18:1) + H2O -> Sn-Glycero-3-phosphoethanolamine + H+ + Octadecenoate (n-C18:1) in the periplasm. Lysophospholipase L1 (2-acylglycerophosphoethanolamine, n-C18:1) (periplasm), encoded by WP_063678490.1.